# Ribosome biogenesis in eukaryotes - Plasmodium berghei
KEGG pathway pbe03008
Organism: Plasmodium berghei (Eukaryotes > Protists > Alveolates > Apicomplexans)
The steps and any description are KEGG's general ones. This genome's genes are matched to them by orthology.
Class: Genetic Information Processing > Translation

Genes
  PBANKA_0943200 (55149892): casein kinase II beta chain, putative [K03115]
  PBANKA_1355500 (55151911): casein kinase II beta chain, putative [K03115]
  PBANKA_0938600 (55149846): casein kinase 2, alpha subunit [K03097; EC 2.7.11.1]
  PBANKA_1128400 (55150650): RNA-binding protein, putative [K14545]
  PBANKA_1364900 (55152006): U3 small nucleolar RNA-associated protein 15, putative [K14549]
  PBANKA_1439300 (55152432): WD repeat-containing protein, putative [K14553]
  PBANKA_1311800 (55151459): U3 small nucleolar RNA-associated protein 12, putative [K14556]
  PBANKA_1227900 (55151131): periodic tryptophan protein 2, putative [K14558]
  PBANKA_0511200 (55148416): U3 small nucleolar ribonucleoprotein protein MPP10, putative [K14559]
  PBANKA_1324900 (55151590): U3 small nucleolar ribonucleoprotein protein IMP3, putative [K14560]
  PBANKA_0712000 (55148951): U3 small nucleolar ribonucleoprotein protein IMP4, putative [K14561]
  PBANKA_1035100 (55150286): rRNA 2'-O-methyltransferase fibrillarin, putative [K14563; EC 2.1.1.-]
  PBANKA_0929600 (55149751): nucleolar protein 56, putative [K14564]
  PBANKA_1207000 (55150920): nucleolar protein 5, putative [K14565]
  PBANKA_0924400 (55149699): 13 kDa ribonucleoprotein-associated protein, putative [K12845]
  PBANKA_1025200 (55150187): H/ACA ribonucleoprotein complex subunit 4, putative [K11131; EC 5.4.99.-]
  PBANKA_0721900 (55149049): 60S ribosomal protein L7ae/L30e, putative [K11129]
  PBANKA_1408000 (55152111): H/ACA ribonucleoprotein complex subunit 1, putative [K11128]
  PBANKA_1011900 (55150039): H/ACA ribonucleoprotein complex subunit 3, putative [K11130]
  PBANKA_0712400 (55148955): rRNA-processing protein FCF1, putative [K14566]
  PBANKA_1227100 (55151123): U3 small nucleolar RNA-associated protein 14, putative [K14567]
  PBANKA_0709300 (55148924): ribosomal RNA small subunit methyltransferase NEP1, putative [K14568; EC 2.1.1.260]
  PBANKA_0206600 (55147821): asparagine and aspartate rich protein 2, putative [K14569]
  PBANKA_0504900 (55148353): N-acetyltransferase, GNAT family, putative [K14521; EC 2.3.1.-]
  PBANKA_1334200 (55151688): RNA 3'-terminal phosphate cyclase-like protein, putative [K11108]
  PBANKA_1220100 (55151051): ribonucleases P/MRP protein subunit POP1, putative [K01164; EC 3.1.26.5]
  PBANKA_1126600 (55150632): ribonuclease P protein subunit p29, putative [K03538; EC 3.1.26.5]
  PBANKA_0935900 (55149814): conserved Plasmodium protein, unknown function [K14530; EC 3.1.26.5]
  PBANKA_0940600 (55149866): exonuclease, putative [K12618; EC 3.1.13.-]
  PBANKA_0810600 (55149176): exoribonuclease, putative [K12619; EC 3.1.13.-]
  PBANKA_0111200 (55147731): nucleolar GTP-binding protein 1, putative [K06943]
  PBANKA_1020400 (55150134): nucleolar GTP-binding protein 2, putative [K14537]
  PBANKA_1243400 (55151285): nucleolar preribosomal GTPase, putative [K14538]
  PBANKA_1423200 (55152266): AAA family ATPase, putative [K14571]
  PBANKA_1010300 (55150024): dynein-related AAA-type ATPase, putative [K14572]
  PBANKA_1036300 (55150298): RNA-binding protein, putative [K14573]
  PBANKA_0720800 (55149038): RNA-binding protein NOB1, putative [K11883]
  PBANKA_0930300 (55149758): GTP-binding nuclear protein RAN/TC4, putative [K07936]
  PBANKA_0401500 (55148126): exportin-1, putative [K14290]
  PBANKA_0213400 (55147889): 60S ribosomal export protein NMD3, putative [K07562]
  PBANKA_1347600 (55151825): eukaryotic translation initiation factor 6, putative [K03264]
  PBANKA_1031600 (55150251): ribosome maturation protein SBDS, putative [K14574]
  PBANKA_1013500 (55150055): large subunit GTPase 1, putative [K14539; EC 3.6.1.-]
  PBANKA_0202800 (55147782): adenylate kinase-like protein 1, putative [K18532; EC 2.7.4.3]
  PBANKA_1445600 (55152495): serine/threonine protein kinase RIO1, putative [K07178; EC 2.7.11.1]
  PBANKA_0521400 (55148522): serine/threonine protein kinase RIO2, putative [K07179; EC 2.7.11.1]
